Organism: Spirodela polyrhiza
Source: MapMan bin assignment (MapMan store resource 545)

Genes assigned to this bin (1):
- spipo1g0040100

MapMan bin: Redox homeostasis > thiol-based redox regulation > thioredoxin reductase activities > ferredoxin-dependent thioredoxin reductase (FTR) complex > subunit alpha
Identifier: 10.4.1.2.1
Parent bin: Redox homeostasis > thiol-based redox regulation > thioredoxin reductase activities > ferredoxin-dependent thioredoxin reductase (FTR) complex
